Roseimicrobium sp. ORNL1

Carbohydrate-active enzymes of this genome, by CAZy family (locus or protein name [GenBank protein]).
Taxonomy ID: 2711231
Lineage: cellular organisms; Bacteria; Pseudomonadati; PVC group; Verrucomicrobiota; Verrucomicrobiia; Verrucomicrobiales; Verrucomicrobiaceae; Roseimicrobium; unclassified Roseimicrobium
Glycoside Hydrolases (GH) in 61 proteins; GlycosylTransferases (GT) in 121 proteins; Polysaccharide Lyases (PL) in 11 proteins; Carbohydrate Esterases (CE) in 16 proteins; Carbohydrate-Binding Modules (CBM) in 24 proteins

GH3 (1): G5S37_09610 (NagZ) [QIF01770.1]
GH5 (2): G5S37_28015 [QIF05195.1]; G5S37_19185 [QIF03557.1]
GH13 (3): G5S37_26260 (TreS) [QIF04871.1]; G5S37_26655 [QIF04945.1]; G5S37_26255 (TreY) [QIF04870.1]
GH15 (1): G5S37_11815 [QIF06043.1]
GH28 (1): G5S37_10235 [QIF01889.1]
GH32 (1): G5S37_03555 [QIF00635.1]
GH33 (8): G5S37_08380 [QIF01538.1]; G5S37_03850 [QIF00687.1]; G5S37_07840 [QIF01435.1]; G5S37_17120 [QIF03170.1]; G5S37_19750 [QIF03658.1]; G5S37_08375 [QIF01537.1]; G5S37_08400 [QIF01542.1]; G5S37_13630 [QIF02522.1]
GH33+GH165 (1): G5S37_07850 [QIF01437.1]
GH39 (1): G5S37_24460 [QIF04548.1]
GH50 (1): G5S37_04895 [QIF00884.1]
GH77 (2): G5S37_01830 (MalQ) [QIF00315.1]; G5S37_17520 [QIF03245.1]
GH94 (1): G5S37_23275 [QIF04319.1]
GH130 (1): G5S37_19295 [QIF03577.1]
GH133 (1): G5S37_02385 [QIF00420.1]
GH141 (1): G5S37_02535 [QIF00446.1]
GH156 (1): G5S37_09955 [QIF01836.1]
GH165 (5): G5S37_01580 [QIF00268.1]; G5S37_03130 (fragment) [QIF00553.1]; G5S37_08355 [QIF01533.1]; G5S37_13815 (fragment) [QIF02553.1]; G5S37_01600 (fragment) [QIF05956.1]
GH171 (1): G5S37_06730 [QIF01224.1]
GH177 (5): G5S37_25085 [QIF04664.1]; G5S37_14680 [QIF02713.1]; G5S37_26000 [QIF04821.1]; G5S37_01670 [QIF05957.1]; G5S37_22350 [QIF04150.1]
GH181 (1): G5S37_07845 [QIF01436.1]
GH186 (1): G5S37_05030 [QIF05990.1]
GH195 (1): G5S37_22445 [QIF04167.1]
GHnc (12): G5S37_03010 [QIF00530.1]; G5S37_26945 [QIF04995.1]; G5S37_08395 [QIF01541.1]; G5S37_18335 [QIF03401.1]; G5S37_13640 [QIF02524.1]; G5S37_05740 [QIF01041.1]; G5S37_19025 [QIF03528.1]; G5S37_19785 [QIF03665.1]; G5S37_11935 [QIF02209.1]; G5S37_22785 [QIF04226.1]; G5S37_31785 (GgT) [QIF05881.1]; G5S37_19715 [QIF03654.1]
GT1 (3): G5S37_16335 [QIF03023.1]; G5S37_27010 [QIF05007.1]; G5S37_04805 [QIF00869.1]
GT2 (46): G5S37_25390 [QIF04724.1]; G5S37_24125 [QIF04482.1]; G5S37_30435 [QIF05638.1]; G5S37_24190 [QIF04495.1]; G5S37_00900 [QIF00137.1]; G5S37_12020 [QIF02224.1]; G5S37_20955 [QIF03890.1]; G5S37_19915 [QIF03689.1]; G5S37_20905 [QIF03880.1]; G5S37_23075 [QIF06155.1]; G5S37_01130 [QIF00180.1]; G5S37_29780 [QIF05513.1]; G5S37_15660 [QIF02893.1]; G5S37_08230 [QIF01509.1]; G5S37_20980 [QIF03895.1]; G5S37_00895 [QIF00136.1]; G5S37_15870 [QIF02934.1]; G5S37_20580 [QIF03816.1]; G5S37_21075 [QIF03914.1]; G5S37_24200 [QIF04497.1]; G5S37_30475 [QIF05645.1]; G5S37_15780 [QIF02917.1]; G5S37_17040 [QIF03156.1]; G5S37_21065 [QIF03912.1]; G5S37_00815 [QIF00120.1]; G5S37_25245 [QIF04695.1]; G5S37_24140 [QIF04485.1]; G5S37_19935 [QIF03693.1]; G5S37_05020 (MdoH) [QIF00907.1]; G5S37_24105 [QIF04478.1]; G5S37_05775 [QIF01047.1]; G5S37_00805 [QIF00118.1]; G5S37_15890 [QIF02938.1]; G5S37_15840 [QIF02928.1]; G5S37_19910 [QIF03688.1]; G5S37_00890 [QIF00135.1]; G5S37_29145 [QIF05402.1]; G5S37_26725 [QIF04957.1]; G5S37_31190 [QIF05775.1]; G5S37_14790 [QIF02734.1]; G5S37_06975 [QIF01271.1]; G5S37_00825 [QIF00122.1]; G5S37_24180 [QIF04493.1]; G5S37_11395 [QIF02112.1]; G5S37_15915 [QIF02943.1]; G5S37_19870 [QIF03681.1]
GT2+GT2 (2): G5S37_24045 [QIF04466.1]; G5S37_20915 [QIF03882.1]
GT4 (37): G5S37_12990 [QIF02400.1]; G5S37_24160 [QIF04489.1]; G5S37_15865 [QIF02933.1]; G5S37_20895 [QIF03878.1]; G5S37_13805 [QIF02551.1]; G5S37_15825 [QIF02925.1]; G5S37_24135 (fragment) [QIF04484.1]; G5S37_15700 [QIF02901.1]; G5S37_30935 [QIF05730.1]; G5S37_30865 [QIF05717.1]; G5S37_16175 [QIF02993.1]; G5S37_15805 [QIF02922.1]; G5S37_12025 [QIF02225.1]; G5S37_21080 [QIF03915.1]; G5S37_18165 [QIF03368.1]; G5S37_19920 [QIF03690.1]; G5S37_15885 [QIF02937.1]; G5S37_21015 [QIF03902.1]; G5S37_15945 [QIF02949.1]; G5S37_31195 [QIF05776.1]; G5S37_00885 (fragment) [QIF00134.1]; G5S37_24195 [QIF04496.1]; G5S37_15860 [QIF02932.1]; G5S37_04580 (GlgA) [QIF00829.1]; G5S37_12995 [QIF02401.1]; G5S37_15795 [QIF02920.1]; G5S37_16590 [QIF03070.1]; G5S37_19300 [QIF06124.1]; G5S37_15895 [QIF02939.1]; G5S37_24170 (fragment) [QIF04491.1]; G5S37_16585 (fragment) [QIF03069.1]; G5S37_15815 [QIF02923.1]; G5S37_30480 [QIF05646.1]; G5S37_22065 [QIF04098.1]; G5S37_17805 [QIF03300.1]; G5S37_16005 (fragment) [QIF02960.1]; G5S37_25345 [QIF04715.1]
GT4+GT4 (1): G5S37_02690 [QIF00473.1]
GT9 (5): G5S37_20530 [QIF03807.1]; G5S37_04275 (WaaF) [QIF00771.1]; G5S37_20970 [QIF03893.1]; G5S37_27695 [QIF05138.1]; G5S37_12030 [QIF02226.1]
GT10 (1): G5S37_27020 [QIF05009.1]
GT11 (1): G5S37_24120 [QIF04481.1]
GT19 (1): G5S37_06090 (LpxB) [QIF01106.1]
GT20 (1): G5S37_30500 [QIF05649.1]
GT26 (1): G5S37_15800 [QIF02921.1]
GT28 (2): G5S37_07455 (MurG) (fragment) [QIF01363.1]; G5S37_03165 (fragment) [QIF00560.1]
GT30 (1): G5S37_16050 [QIF02968.1]
GT32+GT2+GT62 (1): G5S37_27005 (fragment) [QIF05006.1]
GT35 (1): G5S37_09780 [QIF01803.1]
GT51 (4): G5S37_29325 [QIF05434.1]; G5S37_25365 [QIF04719.1]; G5S37_26420 (PbpC) [QIF04898.1]; G5S37_14920 (PbpC) [QIF02759.1]
GT75 (1): G5S37_24115 [QIF04480.1]
GT81 (1): G5S37_05890 [QIF01070.1]
GT119 (2): G5S37_07450 [QIF01362.1]; G5S37_20180 [QIF03740.1]
GTnc (5): G5S37_24110 [QIF04479.1]; G5S37_15940 [QIF02948.1]; G5S37_30675 [QIF05681.1]; G5S37_25080 [QIF04663.1]; G5S37_24210 [QIF04499.1]
GTnc+GT4 (1): G5S37_30995 [QIF05739.1]
PL1 (4): G5S37_19720 [QIF03655.1]; G5S37_18970 [QIF03517.1]; G5S37_23565 [QIF04374.1]; G5S37_30660 [QIF05678.1]
PL6 (2): G5S37_13955 (fragment) [QIF02581.1]; G5S37_16940 (fragment) [QIF03136.1]
PL10 (2): G5S37_30960 (PelA) [QIF05734.1]; G5S37_26905 [QIF04988.1]
PL14 (1): G5S37_01850 [QIF00319.1]
PLnc (2): G5S37_21150 [QIF03929.1]; G5S37_28990 [QIF05372.1]
CE4 (1): G5S37_22475 [QIF04172.1]
CE7 (1): G5S37_04135 [QIF00744.1]
CE9 (2): G5S37_23790 [QIF04417.1]; G5S37_27135 [QIF05031.1]
CE11 (1): G5S37_26130 [QIF04847.1]
CE12 (2): G5S37_16805 [QIF03109.1]; G5S37_29610 [QIF05481.1]
CE15 (1): G5S37_01280 [QIF05955.1]
CE19 (1): G5S37_06395 [QIF01163.1]
CE20 (3): G5S37_22035 [QIF04092.1]; G5S37_17675 [QIF03275.1]; G5S37_28100 [QIF05212.1]
CE20+CE20 (1): G5S37_08370 [QIF01536.1]
CEnc (3): G5S37_06950 [QIF01266.1]; G5S37_02990 [QIF05968.1]; G5S37_03150 [QIF00557.1]
CBM4+GH148 (1): G5S37_23315 [QIF04327.1]
CBM16 (1): G5S37_16365 [QIF03028.1]
CBM32 (3): G5S37_08625 [QIF01583.1]; G5S37_28195 [QIF05229.1]; G5S37_31025 [QIF05744.1]
CBM47 (2): G5S37_00410 [QIF05950.1]; G5S37_31005 [QIF05740.1]
CBM48+GH13 (5): G5S37_18170 (GlgB) [QIF03369.1]; G5S37_25005 (GlgX) (fragment) [QIF04648.1]; G5S37_02390 (TreZ) [QIF00421.1]; G5S37_12525 (GlgX) [QIF02315.1]; G5S37_06790 (GlgX) [QIF01235.1]
CBM50 (3): G5S37_26540 [QIF04922.1]; G5S37_12820 [QIF02367.1]; G5S37_26010 [QIF04823.1]
CBM50+CBM50 (1): G5S37_07445 [QIF01361.1]
CBM51 (1): G5S37_29470 [QIF05456.1]
CBM67 (3): G5S37_13510 [QIF02501.1]; G5S37_07715 [QIF06015.1]; G5S37_24850 [QIF04619.1]
CBM85+GH10 (1): G5S37_16135 [QIF02985.1]
CBM108+CBMnc (1): G5S37_15480 [QIF02862.1]
CBMnc (1): G5S37_23270 [QIF04318.1]